Organism: Microbulbifer rhizosphaerae. Proteins placed by automatic annotation (unreviewed entries).

Member: aconitate hydratase (EC 4.2.1.3); 2-methylisocitrate dehydratase (EC 4.2.1.99). Genes: FHS09_004080 (A0A7W4WFG8)
  citrate = D-threo-isocitrate [RHEA:10336]
  (2S,3R)-3-hydroxybutane-1,2,3-tricarboxylate = 2-methyl-cis-aconitate + H2O [RHEA:17941]
Member: methylisocitrate lyase (EC 4.1.3.30). Genes: prpB (FHS09_002262, A0A7W4WBW6)
  (2S,3R)-3-hydroxybutane-1,2,3-tricarboxylate = pyruvate + succinate [RHEA:16809]
Member: 2-methylcitrate dehydratase (EC 4.2.1.79). Genes: FHS09_002220 (A0A7W4WCV3)
  (2S,3S)-2-methylcitrate = 2-methyl-cis-aconitate + H2O [RHEA:17725]

Pathway: propanoate degradation (organic acid metabolism) in Microbulbifer rhizosphaerae.
